Lipoprotein biosynthesis (signal peptide cleavage) in Desulfosarcina ovata subsp. ovata

Class: Protein modification. Proteins placed by automatic annotation (unreviewed entries).

Other members. Genes: lspA (DSCOOX_09440, A0A5K8A5U8)
